Fatty acid degradation - Aurantimonas sp. HBX-1
KEGG pathway aub00071
Organism: Aurantimonas sp. HBX-1 (Prokaryotes > Bacteria > Alphaproteobacteria > Aurantimonas)
The steps and any description are KEGG's general ones. This genome's genes are matched to them by orthology.
Only part of this genome's gene assignments is listed here.
Class: Metabolism > Lipid metabolism

[beta-Oxidation (module M00087, partly present)]
(1) Palmitoyl-CoA => trans-Hexadec-2-enoyl-CoA. Palmitoyl-CoA + FAD <=> trans-Hexadec-2-enoyl-CoA + FADH2 (R01279, EC 1.3.8.7). Catalysed by acyl-CoA dehydrogenase: LXB15_14610.
(2) trans-Hexadec-2-enoyl-CoA <=> (S)-3-Hydroxyhexadecanoyl-CoA. (S)-3-Hydroxyhexadecanoyl-CoA <=> trans-Hexadec-2-enoyl-CoA + H2O (R04738, EC 4.2.1.17). Catalysed by enoyl-CoA hydratase: LXB15_05520; 3-hydroxyacyl-CoA dehydrogenase / enoyl-CoA hydratase / 3-hydroxybutyryl-CoA epimerase: LXB15_15840.
(3) (S)-3-Hydroxyhexadecanoyl-CoA <=> 3-Oxopalmitoyl-CoA. (S)-3-Hydroxyhexadecanoyl-CoA + NAD+ <=> 3-Oxopalmitoyl-CoA + NADH + H+ (R04737, EC 1.1.1.35). Catalysed by 3-hydroxyacyl-CoA dehydrogenase / enoyl-CoA hydratase / 3-hydroxybutyryl-CoA epimerase: LXB15_15840.
(4) 3-Oxopalmitoyl-CoA <=> Tetradecanoyl-CoA + Acetyl-CoA. Reaction R03991.
(5) Tetradecanoyl-CoA => trans-Tetradec-2-enoyl-CoA. Tetradecanoyl-CoA + FAD <=> trans-Tetradec-2-enoyl-CoA + FADH2 (R03990, EC 1.3.8.7). Catalysed by acyl-CoA dehydrogenase: LXB15_14610.
(6) trans-Tetradec-2-enoyl-CoA <=> (S)-3-Hydroxytetradecanoyl-CoA. (S)-3-Hydroxytetradecanoyl-CoA <=> trans-Tetradec-2-enoyl-CoA + H2O (R04740, EC 4.2.1.17). Catalysed by enoyl-CoA hydratase: LXB15_05520; 3-hydroxyacyl-CoA dehydrogenase / enoyl-CoA hydratase / 3-hydroxybutyryl-CoA epimerase: LXB15_15840.
(7) (S)-3-Hydroxytetradecanoyl-CoA <=> 3-Oxotetradecanoyl-CoA. (S)-3-Hydroxytetradecanoyl-CoA + NAD+ <=> 3-Oxotetradecanoyl-CoA + NADH (R04739, EC 1.1.1.35). Catalysed by 3-hydroxyacyl-CoA dehydrogenase / enoyl-CoA hydratase / 3-hydroxybutyryl-CoA epimerase: LXB15_15840.
(8) 3-Oxotetradecanoyl-CoA <=> Lauroyl-CoA + Acetyl-CoA. Reaction R03858.
(9) Lauroyl-CoA => 2-trans-Dodecenoyl-CoA. Lauroyl-CoA + FAD <=> 2-trans-Dodecenoyl-CoA + FADH2 (R03857, EC 1.3.8.7). Catalysed by acyl-CoA dehydrogenase: LXB15_14610.
(10) 2-trans-Dodecenoyl-CoA <=> (S)-3-Hydroxydodecanoyl-CoA. (S)-3-Hydroxydodecanoyl-CoA <=> 2-trans-Dodecenoyl-CoA + H2O (R04170, EC 4.2.1.17). Catalysed by enoyl-CoA hydratase: LXB15_05520; 3-hydroxyacyl-CoA dehydrogenase / enoyl-CoA hydratase / 3-hydroxybutyryl-CoA epimerase: LXB15_15840.
(11) (S)-3-Hydroxydodecanoyl-CoA <=> 3-Oxododecanoyl-CoA. (S)-3-Hydroxydodecanoyl-CoA + NAD+ <=> 3-Oxododecanoyl-CoA + NADH + H+ (R04741, EC 1.1.1.35). Catalysed by 3-hydroxyacyl-CoA dehydrogenase / enoyl-CoA hydratase / 3-hydroxybutyryl-CoA epimerase: LXB15_15840.
(12) 3-Oxododecanoyl-CoA <=> Decanoyl-CoA + Acetyl-CoA. Reaction R04742.
(13) Decanoyl-CoA => trans-Dec-2-enoyl-CoA. Decanoyl-CoA + FAD <=> trans-Dec-2-enoyl-CoA + FADH2 (R04754, EC 1.3.8.7). Catalysed by acyl-CoA dehydrogenase: LXB15_14610.
(14) trans-Dec-2-enoyl-CoA <=> (S)-Hydroxydecanoyl-CoA. (S)-Hydroxydecanoyl-CoA <=> trans-Dec-2-enoyl-CoA + H2O (R04744, EC 4.2.1.17). Catalysed by enoyl-CoA hydratase: LXB15_05520; 3-hydroxyacyl-CoA dehydrogenase / enoyl-CoA hydratase / 3-hydroxybutyryl-CoA epimerase: LXB15_15840.
(15) (S)-Hydroxydecanoyl-CoA <=> 3-Oxodecanoyl-CoA. Reaction R04743.
(16) 3-Oxodecanoyl-CoA <=> Octanoyl-CoA + Acetyl-CoA. Reaction R03778.
(17) Octanoyl-CoA => trans-Oct-2-enoyl-CoA. Octanoyl-CoA + FAD <=> trans-Oct-2-enoyl-CoA + FADH2 (R03777, EC 1.3.8.7). Catalysed by acyl-CoA dehydrogenase: LXB15_14610.
(18) trans-Oct-2-enoyl-CoA <=> (S)-3-Hydroxyoctanoyl-CoA. (S)-3-Hydroxyoctanoyl-CoA <=> trans-Oct-2-enoyl-CoA + H2O (R04746, EC 4.2.1.17). Catalysed by enoyl-CoA hydratase: LXB15_05520; 3-hydroxyacyl-CoA dehydrogenase / enoyl-CoA hydratase / 3-hydroxybutyryl-CoA epimerase: LXB15_15840.
(19) (S)-3-Hydroxyoctanoyl-CoA <=> 3-Oxooctanoyl-CoA. (S)-3-Hydroxyoctanoyl-CoA + NAD+ <=> 3-Oxooctanoyl-CoA + NADH + H+ (R04745, EC 1.1.1.35). Catalysed by 3-hydroxyacyl-CoA dehydrogenase / enoyl-CoA hydratase / 3-hydroxybutyryl-CoA epimerase: LXB15_15840.
(20) 3-Oxooctanoyl-CoA <=> Hexanoyl-CoA + Acetyl-CoA. Reaction R04747.
(21) Hexanoyl-CoA => trans-Hex-2-enoyl-CoA. Hexanoyl-CoA + FAD <=> trans-Hex-2-enoyl-CoA + FADH2 (R04751, EC 1.3.8.7). Catalysed by acyl-CoA dehydrogenase: LXB15_14610.
(22) trans-Hex-2-enoyl-CoA <=> (S)-Hydroxyhexanoyl-CoA. (S)-Hydroxyhexanoyl-CoA <=> trans-Hex-2-enoyl-CoA + H2O (R04749, EC 4.2.1.17). Catalysed by enoyl-CoA hydratase: LXB15_05520; 3-hydroxyacyl-CoA dehydrogenase / enoyl-CoA hydratase / 3-hydroxybutyryl-CoA epimerase: LXB15_15840.
(23) (S)-Hydroxyhexanoyl-CoA <=> 3-Oxohexanoyl-CoA. (S)-Hydroxyhexanoyl-CoA + NAD+ <=> 3-Oxohexanoyl-CoA + NADH + H+ (R04748, EC 1.1.1.35). Catalysed by 3-hydroxyacyl-CoA dehydrogenase / enoyl-CoA hydratase / 3-hydroxybutyryl-CoA epimerase: LXB15_15840.
(24) 3-Oxohexanoyl-CoA <=> Butanoyl-CoA + Acetyl-CoA. Acetyl-CoA + Butanoyl-CoA <=> CoA + 3-Oxohexanoyl-CoA (R01177, EC 2.3.1.9). Catalysed by acetyl-CoA C-acetyltransferase: LXB15_01320, LXB15_02185, LXB15_03410.
(25) Butanoyl-CoA => Crotonoyl-CoA. Butanoyl-CoA + FAD <=> FADH2 + Crotonoyl-CoA (R01175, EC 1.3.8.7). Catalysed by acyl-CoA dehydrogenase: LXB15_14610.
(26) Crotonoyl-CoA <=> (S)-3-Hydroxybutanoyl-CoA. (S)-3-Hydroxybutanoyl-CoA <=> Crotonoyl-CoA + H2O (R03026, EC 4.2.1.17). Catalysed by enoyl-CoA hydratase: LXB15_05520; 3-hydroxyacyl-CoA dehydrogenase / enoyl-CoA hydratase / 3-hydroxybutyryl-CoA epimerase: LXB15_15840.
(27) (S)-3-Hydroxybutanoyl-CoA <=> Acetoacetyl-CoA. (S)-3-Hydroxybutanoyl-CoA + NAD+ <=> Acetoacetyl-CoA + NADH + H+ (R01975, EC 1.1.1.35). Catalysed by 3-hydroxyacyl-CoA dehydrogenase / enoyl-CoA hydratase / 3-hydroxybutyryl-CoA epimerase: LXB15_15840.
(28) Acetoacetyl-CoA <=> Acetyl-CoA. 2 Acetyl-CoA <=> CoA + Acetoacetyl-CoA (R00238, EC 2.3.1.9). Catalysed by acetyl-CoA C-acetyltransferase: LXB15_01320, LXB15_02185, LXB15_03410.

[Further reactions]
  Hexadecanoic acid <=> Palmitoyl-CoA. ATP + Hexadecanoic acid + CoA <=> AMP + Palmitoyl-CoA + Diphosphate (R01280, EC 6.2.1.3). Catalysed by long-chain-fatty-acid---CoA ligase: LXB15_02095.
  (S)-3-Hydroxybutanoyl-CoA <=> (R)-3-Hydroxybutanoyl-CoA (R03276, EC 5.1.2.3). Catalysed by 3-hydroxyacyl-CoA dehydrogenase / enoyl-CoA hydratase / 3-hydroxybutyryl-CoA epimerase: LXB15_15840.
  Glutaryl-CoA => Crotonoyl-CoA. Glutaryl-CoA + FAD <=> FADH2 + Crotonoyl-CoA + CO2 (R02487, EC 1.3.8.6). Catalysed by glutaryl-CoA dehydrogenase: LXB15_08025.
  Primary alcohol <=> Aldehyde. Primary alcohol + NAD+ <=> Aldehyde + NADH + H+ (R00623, EC 1.1.1.1). Catalysed by alcohol dehydrogenase, propanol-preferring: LXB15_02545.

[Modules complete in this genome]
  beta-Oxidation, acyl-CoA synthesis (M00086)
